Organism: Tessaracoccus antarcticus. Proteins placed by automatic annotation (unreviewed entries).

Sub-pathway: ppGpp from GTP
Step 1 of 2: GTP diphosphokinase (EC 2.7.6.5). Genes: EAX62_11525 (A0A3M0G1S4)
  GTP + ATP = guanosine 3'-diphosphate 5'-triphosphate + AMP [RHEA:22088]

Pathway: ppGpp biosynthesis (purine metabolism) in Tessaracoccus antarcticus.
